Clusters of the STRING functional association network
Organism: Helianthus annuus

Mixed, incl. Galactosyltransferase, and GT29-like superfamiliy: A0A251RLT9, A0A251RNS0, A0A251S9U0, A0A251SSU1, A0A251STW0, A0A251T417, A0A251T594, A0A251TCN3, A0A251TE78, SOS5, A0A251TKY8, A0A251TR83, A0A251TZA3, A0A251U0W7, A0A251U2M2, A0A251U2W6, A0A251U3N7, A0A251U4S8, A0A251UKT9, A0A251UN50, A0A251URB1, A0A251UTY5, A0A251V9M6, A0A251VCJ3, A0A251VGJ9, A0A251VGS8, A0A251VPX3, STLP1
Mixed, incl. Galactosyltransferase, and GT29-like superfamiliy: A0A251RNS0, A0A251S9U0, A0A251SSU1, A0A251T417, A0A251T594, A0A251TCN3, A0A251TE78, SOS5, A0A251TR83, A0A251TZA3, A0A251U0W7, A0A251U2M2, A0A251U2W6, A0A251U3N7, A0A251U4S8, A0A251UKT9, A0A251URB1, A0A251UTY5, A0A251V9M6, A0A251VCJ3, A0A251VGJ9, A0A251VGS8, STLP1
Mixed, incl. Galactosyltransferase, and Sialylation: A0A251RNS0, A0A251S9U0, A0A251SSU1, A0A251T417, A0A251TE78, SOS5, A0A251TR83, A0A251U0W7, A0A251U2M2, A0A251U3N7, A0A251U4S8, A0A251UKT9, A0A251UTY5, A0A251V9M6, A0A251VCJ3, A0A251VGS8
Sialylation, and Galactosyltransferase: A0A251SSU1, A0A251T417, A0A251TE78, SOS5, A0A251TR83, A0A251U2M2, A0A251UKT9, A0A251UTY5, A0A251V9M6, A0A251VCJ3
Mixed, incl. Sialylation, and Galactoside-binding lectin: A0A251T417, A0A251TR83, A0A251U2M2, A0A251UKT9, A0A251VCJ3
Other types of O-glycan biosynthesis, and ShKT domain: A0A251RL82, A0A251RLM0, A0A251RN20, A0A251RSU2, A0A251SJH0, A0A251TZG3, A0A251U6T4, XEG113, A0A251UR63, A0A251V9L1
Arabinosyltransferase RRA1/2/3, and Arabinosyltransferase activity: A0A251RLM0, A0A251SJH0, A0A251TZG3, A0A251U6T4, A0A251UR63
Glycosyltransferase BC10-like, and Domain of unknown function DUF4094: A0A251RQ63, A0A251RRZ5, LIPC, A0A251RUE3, A0A251RXL7, A0A251SN88, A0A251SQL8, A0A251SX15, A0A251T2T3, A0A251T3C6, A0A251T491, A0A251T4N0, A0A251T6D7, A0A251TAS5, A0A251TB52, A0A251TBB0, A0A251TL10, A0A251TV15, A0A251U4F7, A0A251UBM4, A0A251UIU4, A0A251V5Z3, A0A251V7B3, A0A251V815, A0A251VA47, A0A251VBH3, A0A251VD10, ELD1
Mixed, incl. Domain of unknown function DUF4094, and Glycosyltransferase-like KOBITO 1: A0A251RQ63, A0A251RRZ5, A0A251RUE3, A0A251RXL7, A0A251SQL8, A0A251SX15, A0A251T2T3, A0A251T3C6, A0A251T491, A0A251T4N0, A0A251T6D7, A0A251TB52, A0A251TBB0, A0A251TL10, A0A251TV15, A0A251UBM4, A0A251UIU4, A0A251V7B3, A0A251VA47, A0A251VBH3, ELD1
Domain of unknown function DUF4094, and Glycosyltransferase-like KOBITO 1: A0A251RRZ5, A0A251RXL7, A0A251SQL8, A0A251SX15, A0A251T3C6, A0A251T491, A0A251T4N0, A0A251T6D7, A0A251TB52, A0A251TBB0, A0A251TL10, A0A251TV15, A0A251UBM4, A0A251V7B3, A0A251VA47, ELD1
Glycosyltransferase family 92, and Domain of unknown function DUF4094: A0A251RRZ5, A0A251RXL7, A0A251SQL8, A0A251T491, A0A251T6D7, A0A251TBB0, A0A251TL10, A0A251TV15, A0A251UBM4, A0A251V7B3, A0A251VA47
Glycosyltransferase family 92, and Domain of unknown function DUF4094: A0A251T6D7, A0A251TBB0, A0A251TL10, A0A251TV15, A0A251V7B3
DCD is a plant specific domain in proteins involved in development and programmed cell death. The domain is shared by several proteins in the Arabidopsis and the rice genomes, which otherwise show a different protein architecture. Biological studies ..., and RNA demethylase ALKBH9B/ALKBH10B-like: A0A251SQK9, A0A251TIK0, A0A251V193, A0A251VCT7, A0A251VTV7
Mixed, incl. Beta-glucuronosyltransferase GlcAT14A/B/C, and Soladodine glucosyltransferase activity: A0A251RQX3, A0A251RUD2, A0A251S2S0, A0A251SC00, A0A251SIZ7, A0A251TED1, A0A251TER5, A0A251TGC6, EMB175, A0A251UHG9, A0A251UIU2, UNE7, A0A251V2C3, A0A251VJS4
Soladodine glucosyltransferase activity, and EGF-like domain, extracellular: A0A251S2S0, A0A251SC00, A0A251SIZ7, A0A251TER5, A0A251TGC6
Chloroplast RNA modification, and DYW domain: A0A251TED1, EMB175, A0A251UHG9, A0A251UIU2, A0A251V2C3
HS-GAG biosynthesis: A0A251RS14, A0A251RVB5, GT15, A0A251RZ85, A0A251RZA7, A0A251SAP9, TBL41, A0A251SHA4, A0A251SJ00, A0A251SKA5, A0A251SKD8, A0A251SL92, A0A251SLH4, TBL37, A0A251SRS6, A0A251SSH1, A0A251SY67, A0A251T1C6, A0A251T278, A0A251T3A1, A0A251T4L0, A0A251T696, A0A251T6Q6, A0A251TDX1, A0A251TE57, A0A251TED6, A0A251TES1, A0A251TF56, A0A251TH54, A0A251TIL3, A0A251TPG2, A0A251TQ39, A0A251TQX9, A0A251TSK8, A0A251TSZ1, A0A251TX76, TBL19, A0A251U011, GUT1, A0A251U1C2, A0A251U5A0, A0A251U8Z7, A0A251UCI7, EPC1, A0A251UE71, A0A251UIR8, A0A251UMB2, A0A251V5U1, A0A251VBN3, ARAD1, A0A251VF38, A0A251VFD7, A0A251VH86, A0A251VHE7, A0A251VPJ8, A0A251VTH8
Pseudouridine synthesis, and DNA binding protein S1FA: A0A251RMA3, A0A251RPU8, A0A251RW40, A0A251RX02, NHP2, A0A251SGV4, AtPOT1b, NAP57, A0A251SK83, A0A251SNK5, A0A251SQ40, A0A251SQU1, A0A251T3B3, ATTERT, A0A251TDJ0, A0A251TGG4, A0A251TJS3, A0A251TML9, A0A251TMR6, A0A251TRH6, NOP10, A0A251TVN6, A0A251TWP9, STSY-2, A0A251U1S6, A0A251U2S1, A0A251U3E2, A0A251U489, A0A251UDP7, A0A251UK47, A0A251UN49, A0A251UP29, A0A251UY69, A0A251V480, A0A251VAQ7, A0A251VIR2
HS-GAG biosynthesis: A0A251RS14, GT15, A0A251RZ85, A0A251RZA7, A0A251SAP9, TBL41, A0A251SHA4, A0A251SJ00, A0A251SKA5, A0A251SKD8, A0A251SL92, A0A251SLH4, TBL37, A0A251SRS6, A0A251SSH1, A0A251SY67, A0A251T1C6, A0A251T278, A0A251T3A1, A0A251T4L0, A0A251T6Q6, A0A251TDX1, A0A251TE57, A0A251TES1, A0A251TF56, A0A251TH54, A0A251TIL3, A0A251TPG2, A0A251TQ39, A0A251TQX9, A0A251TSK8, A0A251TSZ1, A0A251TX76, TBL19, A0A251U011, GUT1, A0A251U5A0, EPC1, A0A251UE71, A0A251UMB2, A0A251VBN3, ARAD1, A0A251VF38, A0A251VFD7, A0A251VH86, A0A251VHE7, A0A251VPJ8, A0A251VTH8
Exostosin-like: A0A251RS14, GT15, A0A251RZ85, A0A251RZA7, A0A251SJ00, A0A251SKA5, A0A251SKD8, A0A251SL92, A0A251SLH4, A0A251SRS6, A0A251SSH1, A0A251SY67, A0A251T278, A0A251T3A1, A0A251T4L0, A0A251T6Q6, A0A251TE57, A0A251TF56, A0A251TIL3, A0A251TPG2, A0A251TQX9, A0A251TSK8, A0A251TSZ1, A0A251TX76, A0A251U011, GUT1, A0A251U5A0, EPC1, A0A251UE71, A0A251UMB2, ARAD1, A0A251VF38, A0A251VFD7, A0A251VH86, A0A251VHE7, A0A251VPJ8
Exostosin-like: GT15, A0A251RZ85, A0A251SJ00, A0A251SKA5, A0A251SKD8, A0A251SL92, A0A251SLH4, A0A251SRS6, A0A251SSH1, A0A251SY67, A0A251T278, A0A251T3A1, A0A251T4L0, A0A251T6Q6, A0A251TE57, A0A251TF56, A0A251TPG2, A0A251TQX9, A0A251TSK8, A0A251TSZ1, A0A251TX76, A0A251U011, GUT1, A0A251U5A0, EPC1, A0A251UE71, ARAD1, A0A251VF38, A0A251VH86, A0A251VHE7, A0A251VPJ8
Exostosin-like: GT15, A0A251RZ85, A0A251SJ00, A0A251SKA5, A0A251SKD8, A0A251SLH4, A0A251SRS6, A0A251SSH1, A0A251SY67, A0A251T3A1, A0A251T4L0, A0A251T6Q6, A0A251TF56, A0A251TQX9, A0A251TSK8, A0A251TSZ1, A0A251TX76, A0A251U011, GUT1, A0A251U5A0, EPC1, A0A251UE71, ARAD1, A0A251VF38, A0A251VH86, A0A251VPJ8
Exostosin-like: GT15, A0A251RZ85, A0A251SJ00, A0A251SKA5, A0A251SKD8, A0A251SRS6, A0A251SSH1, A0A251SY67, A0A251T3A1, A0A251T4L0, A0A251T6Q6, A0A251TSK8, A0A251TSZ1, A0A251U011, GUT1, A0A251U5A0, EPC1, A0A251UE71, ARAD1, A0A251VF38, A0A251VPJ8
Glycosyl transferase 64 domain, and Exostosin, GT47 domain: GT15, A0A251RZ85, A0A251SJ00, A0A251SKD8, A0A251SRS6, A0A251SSH1, A0A251T6Q6, A0A251TSZ1, A0A251U011, GUT1, A0A251U5A0, EPC1, A0A251UE71, ARAD1, A0A251VF38, A0A251VPJ8
Glycosyl transferase 64 domain, and Glucuronoxylan metabolic process: GT15, A0A251SJ00, A0A251SKD8, A0A251SSH1, A0A251U011, GUT1, A0A251U5A0, EPC1, A0A251UE71, ARAD1
Glycosyl transferase 64 domain, and Xyloglucan biosynthetic process: A0A251SSH1, GUT1, EPC1, A0A251UE71, ARAD1
Box H/ACA RNP complex, and Protein of unknown function DUF707: A0A251RPU8, A0A251RW40, A0A251RX02, NHP2, A0A251SGV4, AtPOT1b, NAP57, A0A251SK83, ATTERT, A0A251TDJ0, A0A251TGG4, NOP10, A0A251TWP9, A0A251U1S6, A0A251U3E2, A0A251U489, A0A251UDP7, A0A251UK47, A0A251UN49, A0A251UP29, A0A251UY69
Box H/ACA RNP complex, and H/ACA ribonucleoprotein complex non-core subunit Naf1: A0A251RPU8, A0A251RW40, NHP2, A0A251SGV4, NAP57, A0A251TGG4, NOP10, A0A251TWP9, A0A251U1S6, A0A251U3E2, A0A251U489, A0A251UDP7, A0A251UK47, A0A251UN49, A0A251UP29, A0A251UY69
Exostosin, GT47 domain, and PMR5 N terminal Domain: TBL37, A0A251TDX1, A0A251TES1, A0A251TH54, TBL19, A0A251VBN3, A0A251VTH8
Box H/ACA RNP complex: A0A251RW40, NHP2, A0A251SGV4, NAP57, A0A251TGG4, NOP10, A0A251U3E2, A0A251UDP7, A0A251UN49, A0A251UP29, A0A251UY69
Mitochondrial L-ornithine transmembrane transport, and Glycosyltransferase 34: A0A251RL58, A0A251RMR0, A0A251RP45, A0A251RPC5, ATCSLC08, A0A251S7U1, CSLC2, A0A251STU2, A0A251SVM9, A0A251T3V1, GT7, KAM1, A0A251TJ29, A0A251TV31, A0A251TWM5, ATCSLC04, A0A251UFG5, A0A251UFQ7, ENP, A0A251UH87, A0A251ULG4, A0A251UMG0, A0A251UMP0, A0A251UP13, A0A251UPG6, A0A251UTL9, A0A251V089, A0A251V1B2, A0A251V1P1, A0A251V686, A0A251VAN2
Mitochondrial L-ornithine transmembrane transport, and Glycosyltransferase 34: A0A251RMR0, A0A251RPC5, GT7, A0A251TJ29, A0A251TV31, A0A251TWM5, A0A251UFG5, A0A251UFQ7, ENP, A0A251UH87, A0A251UMP0, A0A251UP13, A0A251V089, A0A251V1B2, A0A251V1P1, A0A251V686, A0A251VAN2
Mitochondrial L-ornithine transmembrane transport, and Galactomannan metabolic process: A0A251RMR0, GT7, A0A251TJ29, A0A251TV31, A0A251TWM5, A0A251UFQ7, A0A251UMP0, A0A251UP13, A0A251V089, A0A251V1B2, A0A251V1P1
Mitochondrial L-ornithine transmembrane transport, and Galactomannan metabolic process: GT7, A0A251TJ29, A0A251UP13, A0A251V1B2, A0A251V1P1
Box H/ACA RNP complex: A0A251RW40, NHP2, NOP10, A0A251U3E2, A0A251UDP7
Glycosyltransferase 2-like, and Xyloglucan biosynthetic process: A0A251RP45, ATCSLC08, A0A251S7U1, CSLC2, A0A251STU2, A0A251SVM9, A0A251T3V1, KAM1, ATCSLC04, A0A251UMG0
Xyloglucan biosynthetic process, and Mitochondrial L-ornithine transmembrane transport: A0A251RP45, ATCSLC08, A0A251STU2, A0A251SVM9, A0A251T3V1
Mixed, incl. NPH3 family, and E3 ubiquitin-protein ligase BOI-like: A0A251RM11, A0A251RM96, A0A251RST8, A0A251RUT8, A0A251RZ39, A0A251RZH0, DOT3, A0A251S7M6, A0A251S9B1, A0A251SAU1, A0A251SGY7, A0A251SJR9, A0A251SLQ7, A0A251ST24, A0A251SXS5, A0A251T0X4, A0A251T0Z8, A0A251T1G6, A0A251T2N4, A0A251T3R2, A0A251T4Q2, A0A251T4W3, A0A251T5B5, A0A251T5D8, A0A251T5L0, A0A251T666, A0A251T6N6, QUL2, P2C35, A0A251TBA5, A0A251TBI5, A0A251TCW5, A0A251TCZ1, A0A251TEU7, A0A251TWA0, A0A251U0X4, A0A251U3F3, A0A251U6S2, PLL5, A0A251UAV2, A0A251UBD5, A0A251UIJ4, A0A251UME0, A0A251V2H5, A0A251V7T6, A0A251VF56, A0A251VJV9, A0A251VPX9, A0A251VQ83, A0A251VQL9
Mixed, incl. Protein LIN37, and Methyltransferase domain: A0A251RM11, A0A251RUT8, A0A251RZ39, A0A251SGY7, A0A251SJR9, A0A251T0Z8, A0A251T1G6, A0A251T2N4, A0A251T3R2, A0A251T4Q2, A0A251T4W3, A0A251T5B5, A0A251T5L0, A0A251T6N6, QUL2, P2C35, A0A251TBA5, A0A251TBI5, A0A251TCW5, A0A251TCZ1, A0A251TEU7, A0A251U0X4, A0A251U3F3, A0A251U6S2, PLL5, A0A251UME0, A0A251VJV9, A0A251VQ83, A0A251VQL9
Mixed, incl. NPH3 family, and E3 ubiquitin-protein ligase BOI-like: A0A251RM11, A0A251RUT8, A0A251SGY7, A0A251SJR9, A0A251T2N4, A0A251T3R2, A0A251T4Q2, A0A251T5B5, A0A251T5L0, A0A251T6N6, QUL2, P2C35, A0A251TEU7, A0A251U0X4, A0A251U3F3, PLL5, A0A251UME0, A0A251VJV9, A0A251VQ83
